Organism: Massilia arenae. Proteins placed by automatic annotation (unreviewed entries).

Sub-pathway: acetoacetate and fumarate from L-phenylalanine
Step 4 of 6: homogentisate 1,2-dioxygenase (EC 1.13.11.5). Genes: hmgA (FVD38_14460, A0A5C7FSF0)
  homogentisate + O2 = 4-maleylacetoacetate + H(+) [RHEA:15449]

Not placed at a step:
Other members. Genes: fahA (FVD38_12130, A0A5C7G1H1)

Pathway: L-phenylalanine degradation (amino-acid degradation) in Massilia arenae.
